Pathway: Pinene, camphor and geraniol degradation - Pseudoalteromonas espejiana
KEGG pathway pea00907
Organism: Pseudoalteromonas espejiana (Prokaryotes > Bacteria > other Gammaproteobacteria > Pseudoalteromonas)
The steps and any description are KEGG's general ones. This genome's genes are matched to them by orthology.
Class: Metabolism > Metabolism of terpenoids and polyketides

Reactions:
3-Hydroxy-3-(4-methylpent-3-en-1-yl)glutaryl-CoA => 7-Methyl-3-oxo-6-octenoyl-CoA. 3-Hydroxy-3-(4-methylpent-3-en-1-yl)glutaryl-CoA <=> 7-Methyl-3-oxo-6-octenoyl-CoA + Acetate (R08090, EC 4.1.3.4). Catalysed by hydroxymethylglutaryl-CoA lyase: hmgL (PESP_a1866).
7-Methyl-3-oxo-6-octenoyl-CoA => 5-Methylhex-4-enoyl-CoA. 7-Methyl-3-oxo-6-octenoyl-CoA + CoA <=> 5-Methylhex-4-enoyl-CoA + Acetyl-CoA (R08091, EC 2.3.1.16). Catalysed by acetyl-CoA acyltransferase: fadA (PESP_a0012), fadA (PESP_a1246).
(2E)-5-Methylhexa-2,4-dienoyl-CoA => 3-Hydroxy-5-methylhex-4-enoyl-CoA. (2E)-5-Methylhexa-2,4-dienoyl-CoA + H2O <=> 3-Hydroxy-5-methylhex-4-enoyl-CoA (R08093, EC 4.2.1.17). Catalysed by 3-hydroxyacyl-CoA dehydrogenase / enoyl-CoA hydratase / 3-hydroxybutyryl-CoA epimerase: fadJ (PESP_a1248); 3-hydroxyacyl-CoA dehydrogenase / enoyl-CoA hydratase / 3-hydroxybutyryl-CoA epimerase / enoyl-CoA isomerase: fadB (PESP_a0013).
3-Hydroxy-5-methylhex-4-enoyl-CoA => 5-Methyl-3-oxo-4-hexenoyl-CoA. 3-Hydroxy-5-methylhex-4-enoyl-CoA + NAD+ <=> 5-Methyl-3-oxo-4-hexenoyl-CoA + NADH + H+ (R08094, EC 1.1.1.35). Catalysed by 3-hydroxyacyl-CoA dehydrogenase / enoyl-CoA hydratase / 3-hydroxybutyryl-CoA epimerase: fadJ; 3-hydroxyacyl-CoA dehydrogenase / enoyl-CoA hydratase / 3-hydroxybutyryl-CoA epimerase / enoyl-CoA isomerase: fadB.
5-Methyl-3-oxo-4-hexenoyl-CoA => 3-Methylcrotonyl-CoA. 5-Methyl-3-oxo-4-hexenoyl-CoA + CoA <=> 3-Methylcrotonyl-CoA + Acetyl-CoA (R08095, EC 2.3.1.16). Catalysed by acetyl-CoA acyltransferase: fadA.
cis-2-Methyl-5-isopropylhexa-2,5-dienoyl-CoA => 3-Hydroxy-2,6-dimethyl-5-methylene-heptanoyl-CoA. cis-2-Methyl-5-isopropylhexa-2,5-dienoyl-CoA + H2O <=> 3-Hydroxy-2,6-dimethyl-5-methylene-heptanoyl-CoA (R06411, EC 4.2.1.17). Catalysed by 3-hydroxyacyl-CoA dehydrogenase / enoyl-CoA hydratase / 3-hydroxybutyryl-CoA epimerase: fadJ; 3-hydroxyacyl-CoA dehydrogenase / enoyl-CoA hydratase / 3-hydroxybutyryl-CoA epimerase / enoyl-CoA isomerase: fadB.
trans-2-Methyl-5-isopropylhexa-2,5-dienoyl-CoA => 3-Hydroxy-2,6-dimethyl-5-methylene-heptanoyl-CoA. trans-2-Methyl-5-isopropylhexa-2,5-dienoyl-CoA + H2O <=> 3-Hydroxy-2,6-dimethyl-5-methylene-heptanoyl-CoA (R06412, EC 4.2.1.17). Catalysed by 3-hydroxyacyl-CoA dehydrogenase / enoyl-CoA hydratase / 3-hydroxybutyryl-CoA epimerase: fadJ; 3-hydroxyacyl-CoA dehydrogenase / enoyl-CoA hydratase / 3-hydroxybutyryl-CoA epimerase / enoyl-CoA isomerase: fadB.
